N-acetylmuramate degradation in Mucilaginibacter aquatilis

Class: Amino-sugar metabolism. Proteins placed by automatic annotation (unreviewed entries).

Member: N-acetylmuramic acid 6-phosphate etherase (EC 4.2.1.126). Genes: murQ (GO816_04685, A0A6I4IA88)
  N-acetyl-D-muramate 6-phosphate + H2O = N-acetyl-D-glucosamine 6-phosphate + (R)-lactate [RHEA:26410]
